Pathway: Pantothenate and CoA biosynthesis - Agrobacterium leguminum
KEGG pathway aleg00770
Organism: Agrobacterium leguminum (Prokaryotes > Bacteria > Alphaproteobacteria > Agrobacterium)
The steps and any description are KEGG's general ones. This genome's genes are matched to them by orthology.
Class: Metabolism > Metabolism of cofactors and vitamins

[Coenzyme A biosynthesis, pantothenate => CoA (module M00120, complete in this genome)]
1. Pantothenate => D-4'-Phosphopantothenate. ATP + Pantothenate <=> ADP + D-4'-Phosphopantothenate (R03018, EC 2.7.1.33). Catalysed by type I pantothenate kinase: coaA (CFBP4996_13175).
2. D-4'-Phosphopantothenate => (R)-4'-Phosphopantothenoyl-L-cysteine. CTP + D-4'-Phosphopantothenate + L-Cysteine <=> CMP + Diphosphate + (R)-4'-Phosphopantothenoyl-L-cysteine (R04231, EC 6.3.2.5). Catalysed by phosphopantothenoylcysteine decarboxylase / phosphopantothenate---cysteine ligase: coaBC (CFBP4996_14500).
3. (R)-4'-Phosphopantothenoyl-L-cysteine => Pantetheine 4'-phosphate. (R)-4'-Phosphopantothenoyl-L-cysteine <=> Pantetheine 4'-phosphate + CO2 (R03269, EC 4.1.1.36). Catalysed by phosphopantothenoylcysteine decarboxylase / phosphopantothenate---cysteine ligase: coaBC.
4. Pantetheine 4'-phosphate <=> Dephospho-CoA. ATP + Pantetheine 4'-phosphate <=> Diphosphate + Dephospho-CoA (R03035, EC 2.7.7.3). Catalysed by pantetheine-phosphate adenylyltransferase: coaD (CFBP4996_06755).
5. Dephospho-CoA => CoA. ATP + Dephospho-CoA <=> ADP + CoA (R00130, EC 2.7.1.24). Catalysed by dephospho-CoA kinase: coaE (CFBP4996_13010).

[Pantothenate biosynthesis, valine/L-aspartate => pantothenate (module M00119, partly present)]
1. L-Valine <=> 3-Methyl-2-oxobutanoic acid. L-Valine + 2-Oxoglutarate <=> 3-Methyl-2-oxobutanoic acid + L-Glutamate (R01214, EC 2.6.1.42). Catalysed by branched-chain amino acid aminotransferase: CFBP4996_27650, CFBP4996_02700.
2. 3-Methyl-2-oxobutanoic acid => 2-Dehydropantoate. 5,10-Methylenetetrahydrofolate + 3-Methyl-2-oxobutanoic acid + H2O <=> Tetrahydrofolate + 2-Dehydropantoate (R01226, EC 2.1.2.11). Catalysed by 3-methyl-2-oxobutanoate hydroxymethyltransferase: panB (CFBP4996_28015), panB (CFBP4996_28235), panB (CFBP4996_17045).
3. 2-Dehydropantoate <=> (R)-Pantoate. (R)-Pantoate + NADP+ <=> 2-Dehydropantoate + NADPH + H+ (R02472, EC 1.1.1.169). Catalysed by 2-dehydropantoate 2-reductase: CFBP4996_22420.
4. New starting compound: L-Aspartate => beta-Alanine. Reaction R00489. No gene is listed for this step.
5. (R)-Pantoate + beta-Alanine => Pantothenate. ATP + (R)-Pantoate + beta-Alanine <=> AMP + Diphosphate + Pantothenate (R02473, EC 6.3.2.1). Catalysed by pantoate--beta-alanine ligase: panC (CFBP4996_28230), panC (CFBP4996_17040).

[Further reactions]
  3-Aminopropanal => beta-Alanine. 3-Aminopropanal + NAD+ + H2O <=> beta-Alanine + NADH + H+ (R00904, EC 1.2.1.3). Catalysed by aldehyde dehydrogenase (NAD+): CFBP4996_16615, CFBP4996_20545.
  Pantetheine 4'-phosphate <=> Dephospho-CoA. Dephospho-CoA + H2O <=> Pantetheine 4'-phosphate + AMP (R03036, EC 3.6.1.9). Catalysed by nucleoside triphosphate diphosphatase: mazG (CFBP4996_05535).
  CoA + Apo-[acyl-carrier protein] => Acyl-carrier protein + Adenosine 3',5'-bisphosphate. CoA + Apo-[acyl-carrier protein] <=> Adenosine 3',5'-bisphosphate + Acyl-carrier protein (R01625, EC 2.7.8.7). Catalysed by holo-[acyl-carrier protein] synthase: acpS (CFBP4996_03545).
  Pyruvate => (S)-2-Acetolactate. (S)-2-Acetolactate + CO2 <=> 2 Pyruvate (R00226, EC 2.2.1.6). Catalysed by acetolactate synthase I/II/III large subunit: CFBP4996_28085, CFBP4996_08445, CFBP4996_08965, CFBP4996_11180, CFBP4996_22240; acetolactate synthase I/III small subunit: ilvN (CFBP4996_08440).
  (S)-2-Acetolactate => (R)-2,3-Dihydroxy-3-methylbutanoate. (R)-2,3-Dihydroxy-3-methylbutanoate + NADP+ <=> (S)-2-Acetolactate + NADPH + H+ (R04439, EC 1.1.1.86). Catalysed by ketol-acid reductoisomerase: ilvC (CFBP4996_08345).
  (R)-2,3-Dihydroxy-3-methylbutanoate => 3-Methyl-2-oxobutanoic acid. (R)-2,3-Dihydroxy-3-methylbutanoate <=> 3-Methyl-2-oxobutanoic acid + H2O (R04441, EC 4.2.1.9). Catalysed by dihydroxy-acid dehydratase: ilvD (CFBP4996_07900).
  5,6-Dihydrouracil => 3-Ureidopropionate. 5,6-Dihydrouracil + H2O <=> 3-Ureidopropionate (R02269, EC 3.5.2.2). Catalysed by dihydropyrimidinase: hydA (CFBP4996_10300).
  3-Ureidopropionate => beta-Alanine. 3-Ureidopropionate + H2O <=> beta-Alanine + CO2 + Ammonia (R00905, EC 3.5.1.6). Catalysed by beta-ureidopropionase / N-carbamoyl-L-amino-acid hydrolase: CFBP4996_01305, CFBP4996_10295, CFBP4996_22185, CFBP4996_23100.
  Pantetheine => Pantetheine 4'-phosphate. ATP + Pantetheine <=> ADP + Pantetheine 4'-phosphate (R02971, EC 2.7.1.33). Catalysed by type I pantothenate kinase: coaA.
  N-((R)-Pantothenoyl)-L-cysteine => (R)-4'-Phosphopantothenoyl-L-cysteine. ATP + N-((R)-Pantothenoyl)-L-cysteine <=> ADP + (R)-4'-Phosphopantothenoyl-L-cysteine (R04391, EC 2.7.1.33). Catalysed by type I pantothenate kinase: coaA.

[Modules complete in this genome]
  Valine/isoleucine biosynthesis, pyruvate => valine / 2-oxobutanoate => isoleucine (M00019)
  Coenzyme A biosynthesis, pantothenate => CoA (M00120)
